Receptor: ITGAX
Organism: Macaca mulatta

Ligands in cell-cell communication lists:
C3: listed by ConnectomeDB2025; inferred from the human pair; PMID 4062888
FCER2: listed by ConnectomeDB2025; inferred from the human pair; PMID 7621072
FGA (Fibrinogen alpha chain (Fragment)): listed by ConnectomeDB2025; inferred from the human pair; PMID 11588042, 1671533
ICAM1 (Intercellular adhesion molecule 1): listed by ConnectomeDB2025; inferred from the human pair; PMID 16252253
ICAM4: listed by ConnectomeDB2025; inferred from the human pair; PMID 16985175
THY1 (Thy-1 membrane glycoprotein): listed by ConnectomeDB2025; inferred from the human pair; PMID 15850796